Lipid IV(A) biosynthesis in Alteromonas naphthalenivorans

Class: Glycolipid biosynthesis. Proteins placed by automatic annotation (unreviewed entries).

Sub-pathway: lipid IV(A) from (3R)-3-hydroxytetradecanoyl-[acyl-carrier-protein] and UDP-N-acetyl-alpha-D-glucosamine
Step 1 of 6: acyl-[acyl-carrier-protein]--UDP-N-acetylglucosamine O-acyltransferase (EC 2.3.1.129). Genes: lpxA (ambt_13650, F5Z4I9)
  a (3R)-hydroxyacyl-[ACP] + UDP-N-acetyl-alpha-D-glucosamine = a UDP-3-O-[(3R)-3-hydroxyacyl]-N-acetyl-alpha-D-glucosamine + holo-[ACP] [RHEA:67812]
Step 2 of 6: UDP-3-O-acyl-N-acetylglucosamine deacetylase (EC 3.5.1.108). Genes: lpxC (ambt_02235, F5ZBS2)
  a UDP-3-O-[(3R)-3-hydroxyacyl]-N-acetyl-alpha-D-glucosamine + H2O = a UDP-3-O-[(3R)-3-hydroxyacyl]-alpha-D-glucosamine + acetate [RHEA:67816]
Step 4 of 6: UDP-2,3-diacylglucosamine diphosphatase (EC 3.6.1.54). Genes: lpxH (ambt_05185, F5ZCJ2)
  UDP-2-N,3-O-bis[(3R)-3-hydroxytetradecanoyl]-alpha-D-glucosamine + H2O = 2-N,3-O-bis[(3R)-3-hydroxytetradecanoyl]-alpha-D-glucosaminyl 1-phosphate + UMP + 2 H(+) [RHEA:25213]
Step 6 of 6: tetraacyldisaccharide 4'-kinase (EC 2.7.1.130). Genes: lpxK (ambt_07490, F5Z7I3)
  a lipid A disaccharide + ATP = a lipid IVA + ADP + H(+) [RHEA:67840]
